Cell wall organisation > pectin > homogalacturonan
Vaccinium macrocarpon, MapMan bin assignment (PLAZA 5.0)

Identifier: 21.3.1
Parent bin: Cell wall organisation > pectin
Child terms with annotated genes: Cell wall organisation > pectin > homogalacturonan > biosynthesis (6); Cell wall organisation > pectin > homogalacturonan > modification and degradation (50)

Cell wall organisation > pectin > homogalacturonan > biosynthesis (6):
- vmacro13365
- vmacro01923
- vmacro05377
- vmacro13331
- vmacro13358
- vmacro20097

Cell wall organisation > pectin > homogalacturonan > modification and degradation (50):
- vmacro00198
- vmacro01572
- vmacro02436
- vmacro03580
- vmacro03702
- vmacro03703
- vmacro03704
- vmacro04975
- vmacro06255
- vmacro06294
- vmacro06535
- vmacro06785
- vmacro06787
- vmacro06788
- vmacro07328
- vmacro07784
- vmacro07786
- vmacro07979
- vmacro08041
- vmacro08185
- vmacro08263
- vmacro08265
- vmacro08760
- vmacro09659
- vmacro09900
- vmacro09934
- vmacro10118
- vmacro10674
- vmacro10675
- vmacro12861
- vmacro12885
- vmacro13426
- vmacro14954
- vmacro15088
- vmacro15089
- vmacro15526
- vmacro15631
- vmacro15633
- vmacro15634
- vmacro15636
- vmacro17072
- vmacro17073
- vmacro17074
- vmacro17081
- vmacro18176
- vmacro18563
- vmacro18768
- vmacro18769
- vmacro22085
- vmacro22712
